23S rRNA modification in Microvirgula aerodenitrificans BE2.4

Genome GCF_003051865.1 (Betaproteobacteria); 10 of 12 orthologous groups present.

- RlmE, 23S rRNA U2552 (ribose-2'-O)-methylase RlmE/FtsJ (COG0293; EC 2.1.1.166): DAI18_RS04635 (WP_107888833.1, 205 aa)
  uridine(2552) in 23S rRNA + S-adenosyl-L-methionine = 2'-O-methyluridine(2552) in 23S rRNA + S-adenosyl-L-homocysteine + H(+)
- RlmF, 23S rRNA A1618 N6-methylase RlmF (COG3129; EC 2.1.1.181): DAI18_RS15320 (WP_028499171.1, 323 aa)
  adenosine(1618) in 23S rRNA + S-adenosyl-L-methionine = N(6)-methyladenosine(1618) in 23S rRNA + S-adenosyl-L-homocysteine + H(+)
- RlmH, 23S rRNA pseudoU1915 N3-methylase RlmH (COG1576; EC 2.1.1.177): DAI18_RS07660 (WP_028499438.1, 156 aa)
  pseudouridine(1915) in 23S rRNA + S-adenosyl-L-methionine = N(3)-methylpseudouridine(1915) in 23S rRNA + S-adenosyl-L-homocysteine + H(+)
- RlmJ, 23S rRNA A2030 N6-methylase RlmJ (COG2961; EC 2.1.1.266): DAI18_RS01295 (WP_028498327.1, 281 aa)
  adenosine(2030) in 23S rRNA + S-adenosyl-L-methionine = N(6)-methyladenosine(2030) in 23S rRNA + S-adenosyl-L-homocysteine + H(+)
- RlmK, 23S rRNA G2069 N7-methylase RlmK or C1962 C5-methylase RlmI (COG1092; EC 2.1.1.264): DAI18_RS06085 (WP_028498640.1, 338 aa), DAI18_RS09885 (WP_028497557.1, 316 aa)
  guanosine(2069) in 23S rRNA + S-adenosyl-L-methionine = N(2)-methylguanosine(2069) in 23S rRNA + S-adenosyl-L-homocysteine + H(+)
- RlmL, 23S rRNA G2445 N2-methylase RlmL (COG0116; EC 2.1.1.173): DAI18_RS09710 (WP_028500097.1, 382 aa)
  guanosine(2445) in 23S rRNA + S-adenosyl-L-methionine = N(2)-methylguanosine(2445) in 23S rRNA + S-adenosyl-L-homocysteine + H(+)
- RlmM, 23S rRNA C2498 (ribose-2'-O)-methylase RlmM (COG2933; EC 2.1.1.186): DAI18_RS02655 (WP_107888682.1, 358 aa)
  cytidine(2498) in 23S rRNA + S-adenosyl-L-methionine = 2'-O-methylcytidine(2498) in 23S rRNA + S-adenosyl-L-homocysteine + H(+)
- RlmN, 23S rRNA A2503 and tRNA A37 adenine C2-methylase RlmN (COG0820; EC 2.1.1.192): DAI18_RS02365 (WP_028499960.1, 362 aa)
  (1) adenosine(2503) in 23S rRNA + 2 reduced [2Fe-2S]-[ferredoxin] + 2 S-adenosyl-L-methionine = 2-methyladenosine(2503) in 23S rRNA + 5'-deoxyadenosine + L-methionine + 2 oxidized [2Fe-2S]-[ferredoxin] + S-adenosyl-L-homocysteine. (2) adenosine(37) in tRNA + 2 reduced [2Fe-2S]-[ferredoxin] + 2 S-adenosyl-L-methionine = 2-methyladenosine(37) in tRNA + 5'-deoxyadenosine + L-methionine + 2 oxidized [2Fe-2S]-[ferredoxin] + S-adenosyl-L-homocysteine
- RlhA, 23S rRNA C2501 and tRNA U34 5'-hydroxylation protein RlhA/YrrN/YrrO (COG0826): DAI18_RS04110 (WP_028498037.1, 451 aa), DAI18_RS04735 (WP_028498155.1, 335 aa), DAI18_RS04740 (WP_028498156.1, 296 aa), DAI18_RS06285 (WP_107888954.1, 657 aa)
- RluA, 23S rRNA- or tRNA-specific pseudouridine synthase RluA (COG0564; EC 5.4.99.28;EC 5.4.99.29): DAI18_RS01825 (WP_107888627.1, 351 aa), DAI18_RS05790 (WP_199905538.1, 243 aa), DAI18_RS12235 (WP_028500545.1, 233 aa), DAI18_RS12475 (WP_028500584.1, 312 aa)
  uridine(32) in tRNA = pseudouridine(32) in tRNA; uridine(746) in 23S rRNA = pseudouridine(746) in 23S rRNA
Not found in this genome: MrnC (COG1939), YhaM (COG3481)
